MapMan bin: RNA processing > RNA 3'-end processing > mRNA polyadenylation > Cleavage and Polyadenylation Specificity Factor (CPSF) complex > component Symplekin/Pta1
Species: Gossypium hirsutum
Database: MapMan bin assignment (PLAZA 5.0)
Identifier: 16.3.1.2.9
Parent bin: RNA processing > RNA 3'-end processing > mRNA polyadenylation > Cleavage and Polyadenylation Specificity Factor (CPSF) complex

Genes assigned to this bin (8):
Gohir.A01G125300, Gohir.A01G125350, Gohir.A01G227200, Gohir.A05G215400, Gohir.D01G112900, Gohir.D01G217000, Gohir.D05G218640, Gohir.D05G218680
